HNRNPA1
Organism: Homo sapiens
Evidence: text mining, prediction, high-throughput screens or automatic expansion of pathway diagrams; not curated as such by hand
Identifier: P09651
Protein name: Heterogeneous nuclear ribonucleoprotein A1

Text-mined or predicted regulation:
PRKDC (DNA-dependent protein kinase catalytic subunit) acts on HNRNPA1 [REACH, RLIMS-P, Sparser; PMID 19656952, 25999341]
EIF2AK3 (Eukaryotic translation initiation factor 2-alpha kinase 3) acts on HNRNPA1 [REACH; PMID 26435271]
FGF2 (Fibroblast growth factor 2) acts on HNRNPA1 [REACH; PMID 25324306]
RPS6KA2 (Ribosomal protein S6 kinase alpha-2) acts on HNRNPA1 [Sparser; PMID 33912591]
VRK1 (Serine/threonine-protein kinase VRK1) acts on HNRNPA1 [REACH; PMID 25999341]
E2F4 (Transcription factor E2F4) regulates transcription of HNRNPA1 [HTRIdb, PAZAR, DoRothEA confidence D; PMID 17531812]
FOS (Protein c-Fos) regulates transcription of HNRNPA1 [ENCODE-proximal, PAZAR, DoRothEA confidence D; PMID 20139302]
Transcription factors without a cited paper, each regulates transcription of HNRNPA1: ATF2, CEBPZ, E2F1, PAX6, SMAD5, SP2, SP4, STAT5A, ZBED1 [ReMap, DoRothEA confidence D]; BCL3, BCLAF1, EP300, GTF2B, GTF2F1, MAX, NFYB, NRF1, SMARCA4, SMARCB1, SP1, TAF1, TAF7, TBP, YY1 [ENCODE-proximal]; CTCF, HNF4A, MITF [PAZAR, DoRothEA confidence D]; IRF3 [ENCODE-proximal, ReMap, DoRothEA confidence D]; NFIC [RegNetwork, TRED, DoRothEA confidence D]; NFYA [ENCODE-proximal, JASPAR, ReMap, DoRothEA confidence C]; VDR [PAZAR, ReMap, DoRothEA confidence B]
Phosphorylation at Ser4 by FGF2 [REACH; PMID 25324306]
Phosphorylation at Ser6 by VRK1 [REACH; PMID 25999341]; RPS6KA2 [Sparser; PMID 33912591]
Phosphorylation at Thr51 by EIF2AK3 [REACH; PMID 26435271]
Phosphorylation at Ser95 by PRKDC [REACH, RLIMS-P, Sparser; PMID 19656952, 25999341]
Phosphorylation at Thr116 by CSNK2A1 [PhosphoNetworks]
Phosphorylation at Ser192 by PRKDC [REACH, RLIMS-P; PMID 19656952, 25999341]